Organism: Tahibacter aquaticus. Proteins placed by automatic annotation (unreviewed entries).

Member: dTDP-4-dehydrorhamnose 3,5-epimerase (EC 5.1.3.13). Genes: DFR29_10126 (A0A4R6Z921)
  dTDP-4-dehydro-6-deoxy-alpha-D-glucose = dTDP-4-dehydro-beta-L-rhamnose [RHEA:16969]
Member: dTDP-4-dehydrorhamnose reductase (EC 1.1.1.133). Genes: DFR29_10125 (A0A4R6Z933)
  dTDP-beta-L-rhamnose + NADP(+) = dTDP-4-dehydro-beta-L-rhamnose + NADPH + H(+) [RHEA:21796]

Pathway: dTDP-L-rhamnose biosynthesis (carbohydrate biosynthesis) in Tahibacter aquaticus.
